FAD biosynthesis in Sanguibacter antarcticus

Class: Cofactor biosynthesis. Proteins placed by automatic annotation (unreviewed entries).

Sub-pathway: FAD from FMN
Step 1 of 1: FAD synthase (EC 2.7.7.2); riboflavin kinase (EC 2.7.1.26). Genes: ATL42_1405 (A0A2A9E3K1)
  FMN + ATP + H(+) = FAD + diphosphate [RHEA:17237]
  riboflavin + ATP = FMN + ADP + H(+) [RHEA:14357]
